# Streptomycin biosynthesis - Brevundimonas pondensis
KEGG pathway bpon00521
Organism: Brevundimonas pondensis (Prokaryotes > Bacteria > Alphaproteobacteria > Brevundimonas)
Genes are placed on KEGG's reference pathway by orthology. The organism may not use every step.
Class: Metabolism > Biosynthesis of other secondary metabolites

Streptomycin is an aminocyclitol-aminoglycoside antibiotic produced by Streptomyces griseus. Streptomycin consists of aminocyclitol (streptidine), 6-deoxyhexose (streptose), and N-methyl-L-glucosamine moieties, which are formed by independent biosynthetic pathways. All of the moieties are derived from D-glucose. The streptidine moiety is synthesized via myo-inositol, which is then oxidized at C-1 and transaminated to give scyllo-inosamine. After phosphorylation, the compound is transamidinated by arginine. The same procedure is repeated at the C-3 position. The streptose moiety is made from D-glucose via a dTDP-glucose pathway. The exact biosynthetic route for the N-methyl-L-glucosamine moiety is unknown, though the biosynthetic gene cluster have been proposed.

dTDP-L-Rha biosynthesis, Glc-1P => dTDP-L-Rha (module M00793, complete in this genome):
Step 1: D-Glucose 1-phosphate => dTDP-glucose. dTTP + D-Glucose 1-phosphate <=> Diphosphate + dTDP-glucose (R02328, EC 2.7.7.24). Catalysed by glucose-1-phosphate thymidylyltransferase: rfbA (IFE19_14675).
Step 2: dTDP-glucose => dTDP-4-oxo-6-deoxy-D-glucose. dTDP-glucose <=> dTDP-4-oxo-6-deoxy-D-glucose + H2O (R06513, EC 4.2.1.46). Catalysed by dTDP-glucose 4,6-dehydratase: rfbB (IFE19_14665).
Step 3: dTDP-4-oxo-6-deoxy-D-glucose <=> dTDP-4-dehydro-beta-L-rhamnose (R06514, EC 5.1.3.13). Catalysed by dTDP-4-dehydrorhamnose 3,5-epimerase: rfbC (IFE19_14660).
Step 4: dTDP-4-dehydro-beta-L-rhamnose => dTDP-L-rhamnose. dTDP-L-rhamnose + NADP+ <=> dTDP-4-dehydro-beta-L-rhamnose + NADPH + H+ (R02777, EC 1.1.1.133). Catalysed by dTDP-4-dehydrorhamnose reductase: rfbD (IFE19_14670).

Further reactions:
* D-Glucose 1-phosphate <=> D-Glucose 6-phosphate (R08639, EC 5.4.2.2). Catalysed by phosphomannomutase / phosphoglucomutase: IFE19_17405.
* 1D-myo-Inositol 3-phosphate => myo-Inositol. 1D-myo-Inositol 3-phosphate + H2O <=> myo-Inositol + Orthophosphate (R01187, EC 3.1.3.25). Catalysed by myo-inositol-1(or 4)-monophosphatase: IFE19_11525, IFE19_12640.
* D-Glucose => D-Glucose 6-phosphate. ATP + D-Glucose <=> ADP + D-Glucose 6-phosphate (R00299, EC 2.7.1.2). Catalysed by glucokinase: glk (IFE19_02090).

Compounds on the reference map, across all species:
D-Glucose; D-Glucose 6-phosphate; D-Glucose 1-phosphate; myo-Inositol; Streptomycin; dTDP-4-dehydro-beta-L-rhamnose; 2,4,6/3,5-Pentahydroxycyclohexanone; dTDP-glucose; Streptidine 6-phosphate; Streptomycin 6-phosphate; 1-Amino-1-deoxy-scyllo-inositol; Dihydrostreptomycin 6-phosphate; 1-Amino-1-deoxy-scyllo-inositol 4-phosphate; 1-Guanidino-1-deoxy-scyllo-inositol 4-phosphate; 1D-1-Guanidino-3-amino-1,3-dideoxy-scyllo-inositol; dTDP-L-rhamnose; dTDP-L-dihydrostreptose; 1D-myo-Inositol 3-phosphate; 1-Guanidino-1-deoxy-scyllo-inositol; 1D-1-Guanidino-1-deoxy-3-dehydro-scyllo-inositol; O-(1->4)-alpha-L-Dihydrostreptosyl-streptidine 6-phosphate; NDP-N-methyl-L-glucosamine; N1-Amidinostreptamine 6-phosphate; dTDP-4-oxo-6-deoxy-D-glucose

Modules complete in this genome:
* dTDP-L-Rha biosynthesis, Glc-1P => dTDP-L-Rha (M00793)

Related pathways:
* Polyketide sugar unit biosynthesis
